Path2Models BMID000000140997: Phenylalanine, tyrosine and tryptophan biosynthesis
Organism: Accumulibacter phosphatis (strain UW-1)
31 reactions and 41 genes.
The model assigns no subsystems; reactions are grouped by the KEGG pathway of their KEGG reaction, so a group may be only a fragment of its pathway. Arrows are two-way because the pipeline did not curate directions.

1. L-serine hydro-lyase [adding 1-C-(indol-3-yl)glycerol 3-phosphate; L-tryptophan and glyceraldehyde-3-phosphate-forming], EC 4.2.1.20
   H2O + D-glyceraldehyde 3-phosphate + L-tryptophan zwitterion <=> L-serine + (1S,2R)-1-C-(indol-3-yl)glycerol 3-phosphate(2-)  (intracellular)
   Genes: CAP2UW1_0753 or CAP2UW1_1230 or CAP2UW1_1231 or MetaCyc_GHXL_761_MONOMER or MetaCyc_GHXL_1239_MONOMER or MetaCyc_GHXL_1240_MONOMER

2. (1S,2R)-1-C-(indol-3-yl)glycerol 3-phosphate D-glyceraldehyde-3-phosphate-lyase, EC 4.1.2.8, 4.2.1.20
   indole + D-glyceraldehyde 3-phosphate <=> (1S,2R)-1-C-(indol-3-yl)glycerol 3-phosphate(2-)  (intracellular)
   Genes: CAP2UW1_1231 or MetaCyc_GHXL_761_MONOMER or MetaCyc_GHXL_1239_MONOMER or MetaCyc_GHXL_1240_MONOMER

3. 1-(2-Carboxyphenylamino)-1-deoxy-D-ribulose-5-phosphate carboxy-lyase(cyclizing), EC 4.1.1.48
   H(+) + 1-(2-carboxylatophenylamino)-1-deoxy-D-ribulose 5-phosphate(3-) <=> CO(2) + H2O + (1S,2R)-1-C-(indol-3-yl)glycerol 3-phosphate(2-)  (intracellular)
   Genes: CAP2UW1_1153 or MetaCyc_GHXL_1161_MONOMER

4. prephenate hydro-lyase (decarboxylating; phenylpyruvate-forming), EC 1.3.1.12, 4.2.1.51, 4.2.1.91
   H(+) + prephenate <=> CO(2) + H2O + keto-phenylpyruvate  (intracellular)
   Genes: CAP2UW1_2903

5. L-arogenate hydro-lyase (decarboxylating; L-phenylalanine-forming), EC 4.2.1.51, 4.2.1.91
   H(+) + L-arogenate(1-) <=> CO(2) + H2O + L-phenylalanine  (intracellular)
   Genes: CAP2UW1_2903

6. Prephenate:NAD+ oxidoreductase(decarboxylating), EC 1.3.1.12, 1.3.1.43, 1.3.1.52
   prephenate + NAD(+) <=> NADH(2-) + CO(2) + 3-(4-hydroxyphenyl)pyruvate  (intracellular)
   Genes: CAP2UW1_2901 or MetaCyc_GHXL_2928_MONOMER

7. L-tyrosine:2-oxoglutarate aminotransferase, EC 2.6.1.1, 2.6.1.5, 2.6.1.57, 2.6.1.9
   2-oxoglutarate + L-tyrosine zwitterion <=> 3-(4-hydroxyphenyl)pyruvate + L-glutamate  (intracellular)
   Genes: CAP2UW1_2902 or CAP2UW1_4034 or CAP2UW1_2333 or MetaCyc_GHXL_2356_MONOMER

8. Prephenate:NADP+ oxidoreductase(decarboxylating), EC 1.3.1.13, 1.3.1.43
   CO(2) + 3-(4-hydroxyphenyl)pyruvate + NADPH <=> NADP(+) + prephenate  (intracellular)
   Genes: CAP2UW1_2901

9. Shikimate:NADP+ 3-oxidoreductase, EC 1.1.1.25, 1.1.1.282
   H(+) + NADPH + 3-Dehydroshikimate <=> NADP(+) + shikimate  (intracellular)
   Genes: CAP2UW1_0285 or MetaCyc_GHXL_288_MONOMER

10. ATP:shikimate 3-phosphotransferase, EC 2.7.1.71
   H(+) + 3-phosphoshikimate + ADP <=> ATP + shikimate  (intracellular)
   Genes: CAP2UW1_4184 or MetaCyc_GHXL_4229_MONOMER

11. Shikimate:pyrroloquinoline-quinone 3-oxidoreductase, EC 1.1.5.8, 1.1.99.25
   3-Dehydroshikimate + pyrroloquinoline quinol(3-) <=> pyrroloquinoline quinone + shikimate  (intracellular)
   Genes: CAP2UW1_0285

12. shikimate:NAD+ 3-oxidoreductase, EC 1.1.1.-, 1.1.1.25, 1.1.1.282
   H(+) + NADH(2-) + 3-Dehydroshikimate <=> shikimate + NAD(+)  (intracellular)
   Genes: CAP2UW1_0285

13. L-phenylalanine:NAD+ oxidoreductase (deaminating), EC 1.4.1.20, 1.4.1.9
   H2O + NAD(+) + L-phenylalanine <=> H(+) + NADH(2-) + NH4(+) + keto-phenylpyruvate  (intracellular)
   Genes: CAP2UW1_2333 or CAP2UW1_2902 or CAP2UW1_4034

14. chorismate pyruvate-lyase (amino-accepting; anthranilate-forming), EC 4.1.3.27
   H(+) + anthranilate + H2O + pyruvate <=> NH4(+) + chorismate(2-)  (intracellular)
   Genes: CAP2UW1_1155 or CAP2UW1_1171

15. 5-O-(1-Carboxyvinyl)-3-phosphoshikimate phosphate-lyase (chorismate-forming), EC 4.2.3.5
   chorismate(2-) + phosphate <=> 5-O-(1-carboxylatovinyl)-3-phosphonatoshikimate  (intracellular)
   Genes: CAP2UW1_1220 or MetaCyc_GHXL_1229_MONOMER

16. Phosphoenolpyruvate:3-phosphoshikimate 5-O-(1-carboxyvinyl)-transferase, EC 2.5.1.19
   3-phosphoshikimate + phosphoenolpyruvate <=> 5-O-(1-carboxylatovinyl)-3-phosphonatoshikimate + phosphate  (intracellular)
   Genes: CAP2UW1_2900 or MetaCyc_GHXL_2927_MONOMER

17. Chorismate pyruvate-lyase (amino-accepting), EC 4.1.3.27
   H(+) + anthranilate + pyruvate + L-glutamate <=> chorismate(2-) + L-glutamine zwitterion  (intracellular)
   Genes: CAP2UW1_1155 or CAP2UW1_1171 or MetaCyc_GHXL_292_MONOMER or MetaCyc_GHXL_1163_MONOMER or MetaCyc_GHXL_1179_MONOMER

18. Chorismate pyruvatemutase, EC 5.4.99.5
   chorismate(2-) <=> prephenate  (intracellular)
   Genes: CAP2UW1_2903 or MetaCyc_GHXL_2930_MONOMER

19. L-arogenate:2-oxoglutarate aminotransferase, EC 2.6.1.57, 2.6.1.78
   oxaloacetate + L-arogenate(1-) <=> L-aspartate(1-) + prephenate  (intracellular)
   Genes: CAP2UW1_2333

20. L-arogenate:2-oxoglutarate aminotransferase, EC 2.6.1.79
   2-oxoglutarate + L-arogenate(1-) <=> prephenate + L-glutamate  (intracellular)
   Genes: CAP2UW1_2333

21. L-Phenylalanine:2-oxoglutarate aminotransferase, EC 2.6.1.1, 2.6.1.24, 2.6.1.42, 2.6.1.5, 2.6.1.57, 2.6.1.58, 2.6.1.60, 2.6.1.7, 2.6.1.9
   2-oxoglutarate + L-phenylalanine <=> keto-phenylpyruvate + L-glutamate  (intracellular)
   Genes: CAP2UW1_2333 or CAP2UW1_2902 or CAP2UW1_4034 or MetaCyc_GHXL_2356_MONOMER

22. L-Phenylalanine:oxygen oxidoreductase (deaminating), EC 1.4.3.2
   H2O + dioxygen + L-phenylalanine <=> NH4(+) + keto-phenylpyruvate + hydrogen peroxide  (intracellular)
   Genes: CAP2UW1_2333 or CAP2UW1_2902 or CAP2UW1_4034

23. L-Tyrosine:oxygen oxidoreductase (deaminating), EC 1.4.3.2
   H(+) + H2O + dioxygen + L-tyrosine zwitterion <=> H(+) + NH4(+) + 3-(4-hydroxyphenyl)pyruvate + hydrogen peroxide  (intracellular)
   Genes: CAP2UW1_2333 or CAP2UW1_2902 or CAP2UW1_4034

24. L-tyrosine:pyruvate aminotransferase, EC 2.6.1.58
   pyruvate + L-tyrosine zwitterion <=> 3-(4-hydroxyphenyl)pyruvate + L-alanine zwitterion  (intracellular)
   Genes: CAP2UW1_2333 or CAP2UW1_2902 or CAP2UW1_4034

25. L-phenylalanine:pyruvate aminotransferase, EC 2.6.1.58
   pyruvate + L-phenylalanine <=> keto-phenylpyruvate + L-alanine zwitterion  (intracellular)
   Genes: CAP2UW1_2333 or CAP2UW1_2902 or CAP2UW1_4034

26. L-serine hydro-lyase (adding indole; L-tryptophan-forming), EC 4.2.1.122, 4.2.1.20
   H2O + L-tryptophan zwitterion <=> indole + L-serine  (intracellular)
   Genes: CAP2UW1_0753 or CAP2UW1_1230 or CAP2UW1_1231 or MetaCyc_GHXL_761_MONOMER or MetaCyc_GHXL_1239_MONOMER or MetaCyc_GHXL_1240_MONOMER

27. Phosphoenolpyruvate:D-erythrose-4-phosphate C-(1-carboxyvinyl)transferase (phosphate hydrolysing, 2-carboxy-2-oxoethyl-forming), EC 2.5.1.54, 4.1.2.15
   H2O + D-erythrose 4-phosphate(2-) + phosphoenolpyruvate <=> 7-phospho-2-dehydro-3-deoxy-D-arabino-heptonate + phosphate  (intracellular)
   Genes: CAP2UW1_1079 or CAP2UW1_2769 or MetaCyc_GHXL_1087_MONOMER or MetaCyc_GHXL_2795_MONOMER

28. 2-Dehydro-3-deoxy-D-arabino-heptonate 7-phosphate phosphate-lyase (cyclyzing), EC 4.2.3.4, 4.6.1.3
   (-)-3-dehydroquinate + phosphate <=> 7-phospho-2-dehydro-3-deoxy-D-arabino-heptonate  (intracellular)
   Genes: CAP2UW1_4183 or MetaCyc_GHXL_4228_MONOMER

29. N-(5-Phospho-D-ribosyl)anthranilate:pyrophosphate phosphoribosyl-transferase, EC 2.4.2.18
   anthranilate + 5-phosphoribosyl diphosphate <=> diphosphate(3-) + N-(5-phosphonato-beta-D-ribosyl)anthranilate  (intracellular)
   Genes: CAP2UW1_1154 or MetaCyc_GHXL_1162_MONOMER

30. N-(5-Phospho-beta-D-ribosyl)anthranilate ketol-isomerase, EC 5.3.1.24
   N-(5-phosphonato-beta-D-ribosyl)anthranilate <=> 1-(2-carboxylatophenylamino)-1-deoxy-D-ribulose 5-phosphate(3-)  (intracellular)
   Genes: CAP2UW1_1229 or MetaCyc_GHXL_1238_MONOMER

31. 3-Dehydroquinate hydro-lyase, EC 4.2.1.10
   H2O + 3-Dehydroshikimate <=> (-)-3-dehydroquinate  (intracellular)
   Genes: CAP2UW1_0013 or MetaCyc_GHXL_13_MONOMER

Genes: CAP2UW1_0753, CAP2UW1_1230, CAP2UW1_1231, MetaCyc_GHXL_761_MONOMER, MetaCyc_GHXL_1239_MONOMER, MetaCyc_GHXL_1240_MONOMER, CAP2UW1_2902, CAP2UW1_4034, CAP2UW1_2333, MetaCyc_GHXL_2356_MONOMER, CAP2UW1_1079, CAP2UW1_2769, MetaCyc_GHXL_1087_MONOMER, MetaCyc_GHXL_2795_MONOMER, CAP2UW1_1220, MetaCyc_GHXL_1229_MONOMER, CAP2UW1_1153, MetaCyc_GHXL_1161_MONOMER, CAP2UW1_1229, MetaCyc_GHXL_1238_MONOMER, CAP2UW1_1154, MetaCyc_GHXL_1162_MONOMER, CAP2UW1_1155, CAP2UW1_1171, MetaCyc_GHXL_292_MONOMER, MetaCyc_GHXL_1163_MONOMER, MetaCyc_GHXL_1179_MONOMER, CAP2UW1_2903, MetaCyc_GHXL_2930_MONOMER, CAP2UW1_2901, MetaCyc_GHXL_2928_MONOMER, CAP2UW1_2900, MetaCyc_GHXL_2927_MONOMER, CAP2UW1_4184, MetaCyc_GHXL_4229_MONOMER, CAP2UW1_0285, MetaCyc_GHXL_288_MONOMER, CAP2UW1_0013, MetaCyc_GHXL_13_MONOMER, CAP2UW1_4183, MetaCyc_GHXL_4228_MONOMER